Limonene and pinene degradation - Treponema paraluiscuniculi Cuniculi A
KEGG pathway tpl00903
Organism: Treponema paraluiscuniculi Cuniculi A (Prokaryotes > Bacteria > Spirochaetota > Treponema)
The steps and any description are KEGG's general ones. This genome's genes are matched to them by orthology.
Class: Metabolism > Metabolism of terpenoids and polyketides

## Reactions
* (3S,6R)-6-Isopropenyl-3-methyl-2-oxo-oxepanone => (5R)-6-Hydroxy-5-isopropenyl-2-methylhexanoate. (3S,6R)-6-Isopropenyl-3-methyl-2-oxo-oxepanone + H2O <=> (5R)-6-Hydroxy-5-isopropenyl-2-methylhexanoate (R06391, EC 3.1.1.83). Catalysed by epsilon-lactone hydrolase: TPCCA_0935.
* (4R,7R)-4-Isopropenyl-7-methyl-2-oxo-oxepanone => (3R)-6-Hydroxy-3-isopropenyl-heptanoate. (4R,7R)-4-Isopropenyl-7-methyl-2-oxo-oxepanone + H2O <=> (3R)-6-Hydroxy-3-isopropenyl-heptanoate (R06390, EC 3.1.1.83). Catalysed by epsilon-lactone hydrolase: TPCCA_0935.
* (3S,6S)-6-Isopropenyl-3-methyl-2-oxo-oxepanone => (5S)-6-Hydroxy-5-isopropenyl-2-methylhexanoate. (3S,6S)-6-Isopropenyl-3-methyl-2-oxo-oxepanone + H2O <=> (5S)-6-Hydroxy-5-isopropenyl-2-methylhexanoate (R06393, EC 3.1.1.83). Catalysed by epsilon-lactone hydrolase: TPCCA_0935.
* (4S,7R)-4-Isopropenyl-7-methyl-2-oxo-oxepanone => (3S)-6-Hydroxy-3-isopropenyl-heptanoate. (4S,7R)-4-Isopropenyl-7-methyl-2-oxo-oxepanone + H2O <=> (3S)-6-Hydroxy-3-isopropenyl-heptanoate (R06392, EC 3.1.1.83). Catalysed by epsilon-lactone hydrolase: TPCCA_0935.
